FMN biosynthesis in Cervus elaphus hippelaphus

Class: Cofactor biosynthesis. Proteins placed by automatic annotation (unreviewed entries).

Other members. Genes: Celaphus_00018381 (A0A212C532)
